A KEGG organism pathway
Organism: Aequorivita ciconiae (Prokaryotes > Bacteria > Bacteroidota > Aequorivita)
Derived from the reference map by orthology, which does not show that the pathway is active here.

## Reactions
- ADP-glucose => Amylose. ADP-glucose + Amylose <=> ADP + Amylose (R02421, EC 2.4.1.21). Catalysed by starch synthase: EI546_09200.
- D-Glucose 1-phosphate <=> D-Glucose 6-phosphate (R08639, EC 5.4.2.2). Catalysed by phosphoglucomutase: EI546_15560.
- D-Glucose 6-phosphate <=> D-Fructose 6-phosphate (R00771, EC 5.3.1.9). Catalysed by glucose-6-phosphate isomerase: EI546_15820.
- D-Glucose 1-phosphate + ADP-glucose => alpha-Maltose 1-phosphate. ADP-glucose + D-Glucose 1-phosphate <=> ADP + alpha-Maltose 1-phosphate (R11530, EC 2.4.1.342). Catalysed by alpha-maltose-1-phosphate synthase: EI546_15750.
- Cellobiose => D-Glucose. Cellobiose + H2O <=> 2 D-Glucose (R00306, EC 3.2.1.21). Catalysed by beta-glucosidase: EI546_03570.
- Cellodextrin => Cellobiose + D-Glucose. Cellodextrin + (n-2) H2O <=> (n-2) D-Glucose + Cellobiose (R02887, EC 3.2.1.21). Catalysed by beta-glucosidase: EI546_03570.
- beta-D-Glucoside => D-Glucose. beta-D-Glucoside + H2O <=> D-Glucose + ROH (R03527, EC 3.2.1.21). Catalysed by beta-glucosidase: EI546_03570.

The pathway described above: Starch and sucrose metabolism - Aequorivita ciconiae
KEGG pathway aev00500
Class: Metabolism > Carbohydrate metabolism
